Protoporphyrin-IX biosynthesis in Caviibacterium pharyngocola

Class: Porphyrin-containing compound metabolism. Proteins placed by automatic annotation (unreviewed entries).

Sub-pathway: 5-aminolevulinate from L-glutamyl-tRNA(Glu)
Step 1 of 2: glutamyl-tRNA reductase (EC 1.2.1.70). Genes: hemA (CVP04_00480, A0A2M8RYK2)
  (S)-4-amino-5-oxopentanoate + tRNA(Glu) + NADP(+) = L-glutamyl-tRNA(Glu) + NADPH + H(+) [RHEA:12344]
Step 2 of 2: glutamate-1-semialdehyde 2,1-aminomutase (EC 5.4.3.8). Genes: hemL (CVP04_00380, A0A2M8RZ84)
  (S)-4-amino-5-oxopentanoate = 5-aminolevulinate [RHEA:14265]

Sub-pathway: coproporphyrinogen-III from 5-aminolevulinate
Step 1 of 4: porphobilinogen synthase (EC 4.2.1.24). Genes: CVP04_02980 (A0A2M8RXK4)
  2 5-aminolevulinate = porphobilinogen + 2 H2O + H(+) [RHEA:24064]
Step 2 of 4: hydroxymethylbilane synthase (EC 2.5.1.61). Genes: hemC (CVP04_05115, A0A2M8RWH5)
  4 porphobilinogen + H2O = hydroxymethylbilane + 4 NH4(+) [RHEA:13185]
Step 3 of 4: uroporphyrinogen-III synthase (EC 4.2.1.75). Genes: CVP04_05120 (A0A2M8RWI0)
  hydroxymethylbilane = uroporphyrinogen III + H2O [RHEA:18965]
Step 4 of 4: uroporphyrinogen decarboxylase (EC 4.1.1.37). Genes: hemE (CVP04_11070, A0A2M8RT85)
  uroporphyrinogen III + 4 H(+) = coproporphyrinogen III + 4 CO2 [RHEA:19865]

Sub-pathway: protoporphyrinogen-IX from coproporphyrinogen-III (AdoMet route)
Step 1 of 1: coproporphyrinogen dehydrogenase (EC 1.3.98.3). Genes: hemN (CVP04_02635, A0A2M8RXD6)
  coproporphyrinogen III + 2 S-adenosyl-L-methionine = protoporphyrinogen IX + 2 5'-deoxyadenosine + 2 L-methionine + 2 CO2 [RHEA:15425]

Sub-pathway: protoporphyrin-IX from protoporphyrinogen-IX
Step 1 of 1: protoporphyrinogen IX dehydrogenase (quinone) (EC 1.3.5.3). Genes: hemG (CVP04_09790, A0A2M8RTT5)
  protoporphyrinogen IX + 3 a menaquinone = protoporphyrin IX + 3 a menaquinol [RHEA:27409]
  protoporphyrinogen IX + 3 a quinone = protoporphyrin IX + 3 a quinol [RHEA:65032]
  protoporphyrinogen IX + 3 a ubiquinone = protoporphyrin IX + 3 a ubiquinol [RHEA:63936]
